Solute transport > carrier-mediated transport > APC superfamily > APC family > gamma-aminobutyric acid transporter (GABP)
Setaria viridis, MapMan bin assignment (PLAZA 5.0)

Identifier: 24.2.3.5.3
Parent bin: Solute transport > carrier-mediated transport > APC superfamily > APC family

Genes assigned to this bin (7):
- LOC117859336 (amino-acid permease BAT1 homolog)
- LOC117857760 (amino-acid permease BAT1 homolog)
- LOC117862543 (amino-acid permease BAT1 homolog)
- LOC117866433 (amino-acid permease BAT1 homolog)
- LOC117857758 (amino-acid permease BAT1 homolog)
- LOC117857759 (amino-acid permease BAT1 homolog)
- LOC117857757 (amino-acid permease BAT1 homolog)
